A KEGG organism pathway
Organism: Bartonella apis (Prokaryotes > Bacteria > Alphaproteobacteria > Bartonella)
Genes are placed on KEGG's reference pathway by orthology. The organism may not use every step.

Reactions:
- Palmitoyl-CoA => Hexadecanoic acid. Palmitoyl-CoA + H2O <=> CoA + Hexadecanoic acid (R01274, EC 3.1.2.2, 3.1.2.20, 3.1.2.-). Catalysed by acyl-CoA thioesterase I: BBC0122_002270; acyl-CoA thioesterase II: BBC0122_023440.

The pathway described above: Biosynthesis of unsaturated fatty acids - Bartonella apis
KEGG pathway bapi01040
Class: Metabolism > Lipid metabolism
